Pathway: Citrate cycle (TCA cycle) - Gottfriedia acidiceleris
KEGG pathway gaj00020
Organism: Gottfriedia acidiceleris (Prokaryotes > Bacteria > Bacilli > Gottfriedia)
The steps and any description are KEGG's general ones. This genome's genes are matched to them by orthology.
Class: Metabolism > Carbohydrate metabolism

The citrate cycle (TCA cycle, Krebs cycle) is an important aerobic pathway for the final steps of the oxidation of carbohydrates and fatty acids. The cycle starts with acetyl-CoA, the activated form of acetate, derived from glycolysis and pyruvate oxidation for carbohydrates and from beta oxidation of fatty acids. The two-carbon acetyl group in acetyl-CoA is transferred to the four-carbon compound of oxaloacetate to form the six-carbon compound of citrate. In a series of reactions two carbons in citrate are oxidized to CO2 and the reaction pathway supplies NADH for use in the oxidative phosphorylation and other metabolic processes. The pathway also supplies important precursor metabolites including 2-oxoglutarate. At the end of the cycle the remaining four-carbon part is transformed back to oxaloacetate. According to the genome sequence data, many organisms seem to lack genes for the full cycle, but contain genes for specific segments.

Citrate cycle (TCA cycle, Krebs cycle) (module M00009, complete in this genome)
1) Acetyl-CoA + Oxaloacetate <=> Citrate. Citrate + CoA <=> Acetyl-CoA + H2O + Oxaloacetate (R00351, EC 2.3.3.1, 2.3.3.5). Catalysed by citrate synthase: MY490_05195; 2-methylcitrate synthase: citZ (MY490_04560).
2) Citrate <=> Isocitrate. Citrate <=> cis-Aconitate + H2O (R01325, EC 4.2.1.3). Catalysed by aconitate hydratase A / 2-methylisocitrate dehydratase: acnA (MY490_13020). Then: Isocitrate <=> cis-Aconitate + H2O (R01900, EC 4.2.1.3). Catalysed by aconitate hydratase A / 2-methylisocitrate dehydratase: acnA. Alternatively: Citrate <=> Isocitrate (R01324, EC 4.2.1.3). Catalysed by aconitate hydratase A / 2-methylisocitrate dehydratase: acnA.
3) Isocitrate => 2-Oxoglutarate. Isocitrate + NADP+ <=> Oxalosuccinate + NADPH + H+ (R01899, EC 1.1.1.42). Catalysed by isocitrate dehydrogenase: icd (MY490_04565). Then: Oxalosuccinate <=> 2-Oxoglutarate + CO2 (R00268, EC 1.1.1.42). Catalysed by isocitrate dehydrogenase: icd. Alternatively: Isocitrate + NADP+ <=> 2-Oxoglutarate + CO2 + NADPH + H+ (R00267, EC 1.1.1.42). Catalysed by isocitrate dehydrogenase: icd.
4) 2-Oxoglutarate + Enzyme N6-(lipoyl)lysine => [Dihydrolipoyllysine-residue succinyltransferase] S-succinyldihydrolipoyllysine. Reaction R00621 then R03316 or R01700. No gene is listed for this step.
5) [Dihydrolipoyllysine-residue succinyltransferase] S-succinyldihydrolipoyllysine <=> Succinyl-CoA + Enzyme N6-(dihydrolipoyl)lysine. Reaction R02570. No gene is listed for this step.
6) Enzyme N6-(dihydrolipoyl)lysine <=> Enzyme N6-(lipoyl)lysine. Enzyme N6-(dihydrolipoyl)lysine + NAD+ <=> Enzyme N6-(lipoyl)lysine + NADH + H+ (R07618, EC 1.8.1.4). Catalysed by dihydrolipoyl dehydrogenase: lpdA (MY490_07935), lpdA (MY490_15480).
Alternative to steps 4-5: 2-Oxoglutarate <=> Succinyl-CoA. 2 Reduced ferredoxin + Succinyl-CoA + CO2 + 2 H+ <=> 2 Oxidized ferredoxin + 2-Oxoglutarate + CoA (R01197, EC 1.2.7.11, 1.2.7.3). Catalysed by 2-oxoglutarate/2-oxoacid ferredoxin oxidoreductase subunit alpha: MY490_14305; 2-oxoglutarate/2-oxoacid ferredoxin oxidoreductase subunit beta: MY490_14300.
7) Succinyl-CoA <=> Succinate. ATP + Succinate + CoA <=> ADP + Orthophosphate + Succinyl-CoA (R00405, EC 6.2.1.5). Catalysed by succinyl-CoA synthetase alpha subunit: sucD (MY490_14615); succinyl-CoA synthetase beta subunit: sucC (MY490_14620).
8) Succinate <=> Fumarate. Quinone + Succinate <=> Hydroquinone + Fumarate (R02164, EC 1.3.5.1). Catalysed by succinate dehydrogenase flavoprotein subunit: sdhA (MY490_04950); succinate dehydrogenase iron-sulfur subunit: sdhB (MY490_04955); succinate dehydrogenase cytochrome b subunit: MY490_04945.
9) Fumarate <=> (S)-Malate. (S)-Malate <=> Fumarate + H2O (R01082, EC 4.2.1.2). Catalysed by fumarate hydratase, class I: MY490_02590; fumarate hydratase, class II: fumC (MY490_11110).
10) (S)-Malate => Oxaloacetate. (S)-Malate + NAD+ <=> Oxaloacetate + NADH + H+ (R00342, EC 1.1.1.37). Catalysed by malate dehydrogenase: mdh (MY490_04570). Alternatively: (S)-Malate + Quinone <=> Oxaloacetate + Hydroquinone (R00361, EC 1.1.5.4). Catalysed by malate dehydrogenase (quinone): MY490_21830.

Pyruvate oxidation, pyruvate => acetyl-CoA (module M00307, complete in this genome)
1) Pyruvate + Thiamin diphosphate => 2-(alpha-Hydroxyethyl)thiamine diphosphate. Pyruvate + Thiamin diphosphate <=> 2-(alpha-Hydroxyethyl)thiamine diphosphate + CO2 (R00014, EC 1.2.4.1). Catalysed by pyruvate dehydrogenase E1 component subunit alpha: pdhA (MY490_15495); pyruvate dehydrogenase E1 component subunit beta: MY490_15490.
2) 2-(alpha-Hydroxyethyl)thiamine diphosphate + Enzyme N6-(lipoyl)lysine <=> [Dihydrolipoyllysine-residue acetyltransferase] S-acetyldihydrolipoyllysine + Thiamin diphosphate (R03270, EC 1.2.4.1). Catalysed by pyruvate dehydrogenase E1 component subunit alpha: pdhA; pyruvate dehydrogenase E1 component subunit beta: MY490_15490.
3) [Dihydrolipoyllysine-residue acetyltransferase] S-acetyldihydrolipoyllysine <=> Acetyl-CoA + Enzyme N6-(dihydrolipoyl)lysine. Acetyl-CoA + Enzyme N6-(dihydrolipoyl)lysine <=> CoA + [Dihydrolipoyllysine-residue acetyltransferase] S-acetyldihydrolipoyllysine (R02569, EC 2.3.1.12). Catalysed by pyruvate dehydrogenase E2 component (dihydrolipoyllysine-residue acetyltransferase): MY490_15485.
Alternative to steps 1-3: Pyruvate => Acetyl-CoA. Pyruvate + CoA + NAD+ <=> Acetyl-CoA + CO2 + NADH + H+ (R00209, EC 1.2.1.104). Catalysed by pyruvate dehydrogenase E1 component subunit alpha: pdhA; pyruvate dehydrogenase E1 component subunit beta: MY490_15490; dihydrolipoyl dehydrogenase: lpdA; pyruvate dehydrogenase E2 component (dihydrolipoyllysine-residue acetyltransferase): MY490_15485. Alternatively: 2 Reduced ferredoxin + Acetyl-CoA + CO2 + 2 H+ <=> 2 Oxidized ferredoxin + Pyruvate + CoA (R01196, EC 1.2.7.11). Catalysed by 2-oxoglutarate/2-oxoacid ferredoxin oxidoreductase subunit alpha: MY490_14305; 2-oxoglutarate/2-oxoacid ferredoxin oxidoreductase subunit beta: MY490_14300.
4) Enzyme N6-(dihydrolipoyl)lysine <=> Enzyme N6-(lipoyl)lysine. Reaction R07618 (lpdA), as in step 6 of module M00009.

Further reactions
Oxaloacetate => Phosphoenolpyruvate. ATP + Oxaloacetate <=> ADP + Phosphoenolpyruvate + CO2 (R00341, EC 4.1.1.49). Catalysed by phosphoenolpyruvate carboxykinase (ATP): pckA (MY490_03630).
Pyruvate => Oxaloacetate. ATP + Pyruvate + HCO3- <=> ADP + Orthophosphate + Oxaloacetate (R00344, EC 6.4.1.1). Catalysed by pyruvate carboxylase: pyc (MY490_15375).

Modules complete in this genome
Citrate cycle, first carbon oxidation, oxaloacetate => 2-oxoglutarate (M00010)
Citrate cycle, second carbon oxidation, 2-oxoglutarate => oxaloacetate (M00011)
Gluconeogenesis, oxaloacetate => fructose-6P (M00003)
Citrate cycle (TCA cycle, Krebs cycle) (M00009)
Pyruvate oxidation, pyruvate => acetyl-CoA (M00307)
